MapMan bin: Cell wall organisation > pectin > rhamnogalacturonan I > biosynthesis
Species: Triticum dicoccoides
Database: MapMan bin assignment (PLAZA 5.0)
Identifier: 21.3.2.1
Parent bin: Cell wall organisation > pectin > rhamnogalacturonan I
Child terms with annotated genes: Cell wall organisation > pectin > rhamnogalacturonan I > biosynthesis > rhamnosyltransferase (12); Cell wall organisation > pectin > rhamnogalacturonan I > biosynthesis > 1,5-alpha-arabinosyltransferase (2); Cell wall organisation > pectin > rhamnogalacturonan I > biosynthesis > beta-1,4-galactosyltransferase (6)

Cell wall organisation > pectin > rhamnogalacturonan I > biosynthesis > rhamnosyltransferase (12):
LOC119301926, LOC119317722, TRIDC5BG041620, TRIDC6BG051620, LOC119337399, LOC119296275, TRIDC4BG049160, LOC119285579, LOC119329637, TRIDC3BG015430, TRIDC4AG002440, TRIDC3AG011440

Cell wall organisation > pectin > rhamnogalacturonan I > biosynthesis > 1,5-alpha-arabinosyltransferase (2):
- TRIDC2AG025950
- TRIDC2BG030440

Cell wall organisation > pectin > rhamnogalacturonan I > biosynthesis > beta-1,4-galactosyltransferase (6):
LOC119330465, LOC119338321, TRIDC6AG042510, TRIDC6BG049660, TRIDC7AG054860, TRIDC7BG047610
